# Inositol phosphate metabolism - Janthinobacterium agaricidamnosum
KEGG pathway jag00562
Organism: Janthinobacterium agaricidamnosum (Prokaryotes > Bacteria > Betaproteobacteria > Janthinobacterium)
The steps and any description are KEGG's general ones. This genome's genes are matched to them by orthology.
Class: Metabolism > Carbohydrate metabolism

[Reactions]
* 1D-myo-Inositol 3-phosphate => myo-Inositol. 1D-myo-Inositol 3-phosphate + H2O <=> myo-Inositol + Orthophosphate (R01187, EC 3.1.3.25). Catalysed by myo-inositol-1(or 4)-monophosphatase: GJA_1373.
* 1-Phosphatidyl-D-myo-inositol => Inositol 1-phosphate. 1-Phosphatidyl-D-myo-inositol + H2O <=> Inositol 1-phosphate + 1,2-Diacyl-sn-glycerol (R03332, EC 3.1.4.3). Catalysed by phospholipase C: GJA_4137.
* Inositol 1-phosphate => myo-Inositol. Inositol 1-phosphate + H2O <=> myo-Inositol + Orthophosphate (R01185, EC 3.1.3.25). Catalysed by myo-inositol-1(or 4)-monophosphatase: GJA_1373.
* myo-Inositol <=> 2,4,6/3,5-Pentahydroxycyclohexanone. myo-Inositol + NAD+ <=> 2,4,6/3,5-Pentahydroxycyclohexanone + NADH + H+ (R01183, EC 1.1.1.18). Catalysed by myo-inositol 2-dehydrogenase / D-chiro-inositol 1-dehydrogenase: idhA (GJA_2990), GJA_2991.
* 2,4,6/3,5-Pentahydroxycyclohexanone <=> 3D-3,5/4-Trihydroxycyclohexane-1,2-dione. 2,4,6/3,5-Pentahydroxycyclohexanone <=> 3D-3,5/4-Trihydroxycyclohexane-1,2-dione + H2O (R02782, EC 4.2.1.44). Catalysed by inosose dehydratase: GJA_2983.
* 3D-3,5/4-Trihydroxycyclohexane-1,2-dione => 5-Deoxy-D-glucuronate. 3D-3,5/4-Trihydroxycyclohexane-1,2-dione + H2O <=> 5-Deoxy-D-glucuronate (R08603, EC 3.7.1.22). Catalysed by 3D-(3,5/4)-trihydroxycyclohexane-1,2-dione acylhydrolase (decyclizing): GJA_2984.
* 5-Deoxy-D-glucuronate <=> 2-Deoxy-5-keto-D-gluconic acid (R08503, EC 5.3.1.30). Catalysed by 5-deoxy-glucuronate isomerase: GJA_2982.
* 2-Deoxy-5-keto-D-gluconic acid => 2-Deoxy-5-keto-D-gluconic acid 6-phosphate. 2-Deoxy-5-keto-D-gluconic acid + ATP <=> 2-Deoxy-5-keto-D-gluconic acid 6-phosphate + ADP (R05661, EC 2.7.1.92). Catalysed by 5-dehydro-2-deoxygluconokinase: GJA_2985.
* 3-Oxopropanoate => Acetyl-CoA. 3-Oxopropanoate + CoA + NAD+ <=> Acetyl-CoA + CO2 + NADH + H+ (R00705, EC 1.2.1.18, 1.2.1.27). Catalysed by malonate-semialdehyde dehydrogenase (acetylating) / methylmalonate-semialdehyde dehydrogenase: mmsA (GJA_2981), mmsA (GJA_386), mmsA (GJA_4399).
* 3-Oxopropanoate => Acetyl-CoA. 3-Oxopropanoate + CoA + NADP+ <=> Acetyl-CoA + CO2 + NADPH + H+ (R00706, EC 1.2.1.18). Catalysed by malonate-semialdehyde dehydrogenase (acetylating) / methylmalonate-semialdehyde dehydrogenase: mmsA.
* Glycerone phosphate => D-Glyceraldehyde 3-phosphate. D-Glyceraldehyde 3-phosphate <=> Glycerone phosphate (R01015, EC 5.3.1.1). Catalysed by triosephosphate isomerase (TIM): tpiA (GJA_3351).
* myo-Inositol 4-phosphate => myo-Inositol. myo-Inositol 4-phosphate + H2O <=> myo-Inositol + Orthophosphate (R01186, EC 3.1.3.25). Catalysed by myo-inositol-1(or 4)-monophosphatase: GJA_1373.
* 1D-chiro-Inositol <=> 1-Keto-D-chiro-inositol. 1D-chiro-Inositol + NAD+ <=> 1-Keto-D-chiro-inositol + NADH + H+ (R09951, EC 1.1.1.369). Catalysed by myo-inositol 2-dehydrogenase / D-chiro-inositol 1-dehydrogenase: idhA, GJA_2991.
